A KEGG organism pathway
Organism: Corynebacterium glyciniphilum (Prokaryotes > Bacteria > Actinomycetota > Corynebacterium)
Derived from the reference map by orthology, which does not show that the pathway is active here.

Genes:
  CGLY_04890: Hypothetical protein [K01934; EC 6.3.3.2]
  folA (CGLY_12680): Putative dihydrofolate reductase [K00287; EC 1.5.1.3]
  glyA (CGLY_06160): Serine hydroxymethyltransferase [K00600; EC 2.1.2.1]
  thyA (CGLY_12675): Thymidylate synthase [K00560; EC 2.1.1.45]
  mmuM (CGLY_10590): Homocysteine methyltransferase [K00547; EC 2.1.1.10]

This pathway is Folate transport and metabolism - Corynebacterium glyciniphilum.
KEGG pathway cgy04981
Class: Organismal Systems > Digestive system
